AGORA2 Mesorhizobium loti NZP2037: Inositol phosphate metabolism
Organism: Mesorhizobium loti NZP2037
10 reactions and 19 genes.
Reactions are grouped by the subsystem they have in other AGORA2 strains.

1. Myo-Inositol 1-Phosphatase (MI1PP), EC 3.1.3.25
   Water + 1D-myo-inositol 1-phosphate(2-) -> myo-inositol + hydrogenphosphate  (cytoplasm)
   Genes: A9174_RS06310 or A9174_RS02955

2. inositol 2 dehydrogenase (INS2D), EC 1.1.1.18
   myo-inositol + Nicotinamide adenine dinucleotide -> 2-Inosose + proton + Nicotinamide adenine dinucleotide - reduced  (cytoplasm)
   Genes: A9174_RS15605 or A9174_RS02405 or A9174_RS10645 or A9174_RS09455 or A9174_RS29465

3. 2-Inosose dehydratase (2INSD), EC 4.2.1.44
   2-Inosose -> D-2,3-Diketo 4-deoxy-epi-inositol + Water  (cytoplasm)
   Genes: A9174_RS10640 or A9174_RS12415 or A9174_RS35175 or A9174_RS02425 or A9174_RS29470

4. D-2,3-Diketo 4-deoxy-epi-inositol dehydratase (DKDID), EC 3.7.1
   D-2,3-Diketo 4-deoxy-epi-inositol + Water -> 2-deoxy-5-keto-D-gluconic acid + proton  (cytoplasm)
   Genes: A9174_RS02420 or A9174_RS10635

5. 5-deoxy-glucuronate isomerase (EC 5.3.1.-) (5DGCLURI), EC 5.3.1.30
   5-Deoxy glucuronic acid <-> 2-deoxy-5-keto-D-gluconic acid  (cytoplasm)
   Genes: A9174_RS10625 or A9174_RS02435

6. 2-Deoxy-5-Keto-D-gluconate kinase (D5KGK), EC 2.7.1.92
   ATP + 2-deoxy-5-keto-D-gluconic acid -> ADP + 6-phosphonato-5-dehydro-2-deoxy-D-gluconate(3-) + proton  (cytoplasm)
   Genes: (A9174_RS02435 or A9174_RS10625) and (A9174_RS10630 or A9174_RS02415)

7. 2-Deoxy-5-keto-D-gluconate 6-phosphate aldolase (D5KGPA), EC 4.1.2.29
   6-phosphonato-5-dehydro-2-deoxy-D-gluconate(3-) -> Dihydroxyacetone phosphate + 3-oxopropanoate  (cytoplasm)
   Genes: A9174_RS10620

8. D-2,3-Dikety 4-deoxy-epi-inisitol dehydratase (DKDID2), EC 3.7.1.22
   D-2,3-Diketo 4-deoxy-epi-inositol + Water -> 5-Deoxy glucuronic acid + proton  (cytoplasm)
   Genes: A9174_RS10635 or A9174_RS02420

9. Myo-Inositol 3-Phosphatase (MI3PP), EC 3.1.3.25
   Water + 1D-myo-inositol 3-phosphate(2-) -> myo-inositol + hydrogenphosphate  (cytoplasm)
   Genes: A9174_RS02955 or A9174_RS06310

10. Myo-Inositol 4-Phosphatase (MI4PP), EC 3.1.3.25
   Water + 1D-myo-inositol 4-phosphate(2-) -> myo-inositol + hydrogenphosphate  (cytoplasm)
   Genes: A9174_RS06310 or A9174_RS02955

Genes: A9174_RS10640, A9174_RS12415, A9174_RS35175, A9174_RS02425, A9174_RS29470, A9174_RS10625, A9174_RS02435, A9174_RS10630, A9174_RS02415, A9174_RS10620, A9174_RS02420, A9174_RS10635, A9174_RS15605, A9174_RS02405, A9174_RS10645, A9174_RS09455, A9174_RS29465, A9174_RS06310, A9174_RS02955